# Base excision repair - Brevundimonas pondensis
KEGG pathway bpon03410
Organism: Brevundimonas pondensis (Prokaryotes > Bacteria > Alphaproteobacteria > Brevundimonas)
Genes are placed on KEGG's reference pathway by orthology. The organism may not use every step.
Class: Genetic Information Processing > Replication and repair

## Genes
* nth (IFE19_16305): endonuclease III [K10773; EC 3.2.2.-, 4.2.99.18]
* mutY (IFE19_11890): A/G-specific adenine glycosylase [K03575; EC 3.2.2.31]
* mutM (IFE19_17490): bifunctional DNA-formamidopyrimidine glycosylase/DNA-(apurinic or apyrimidinic site) lyase [K10563; EC 3.2.2.23, 4.2.99.18]
* IFE19_02865: DNA-3-methyladenine glycosylase 2 family protein [K01247; EC 3.2.2.21]
* IFE19_13920: DNA-3-methyladenine glycosylase 2 family protein [K13529; EC 3.2.2.21]
* IFE19_03465: DNA-3-methyladenine glycosylase I [K01246; EC 3.2.2.20]
* IFE19_07080: uracil-DNA glycosylase [K21929; EC 3.2.2.27]
* IFE19_09670: UdgX family uracil-DNA binding protein [K21929; EC 3.2.2.27]
* IFE19_12085: uracil-DNA glycosylase [K21929; EC 3.2.2.27]
* xth (IFE19_09575): exodeoxyribonuclease III [K01142; EC 3.1.11.2]
* xth (IFE19_10950): exodeoxyribonuclease III [K01142; EC 3.1.11.2]
* xth (IFE19_16470): exodeoxyribonuclease III [K01142; EC 3.1.11.2]
* polA (IFE19_15210): DNA polymerase I [K02335; EC 2.7.7.7]
* recJ (IFE19_10105): single-stranded-DNA-specific exonuclease RecJ [K07462; EC 3.1.-.-]
* ligA (IFE19_06545): NAD-dependent DNA ligase LigA [K01972; EC 6.5.1.2]
